CREB3: predicted functional interactions
Reactome functional interaction network. Organism: Homo sapiens.

CREB3 has a predicted functional interaction (classifier score) with ATF4 (0.90), CMTM5 (0.89), CREB3L1 (0.97), CREB3L2 (0.96), CREB3L3 (0.94), CREB3L4 (0.95), CREBZF (0.92).